L-lysine biosynthesis via DAP pathway in Salegentibacter mishustinae

Class: Amino-acid biosynthesis. Proteins placed by automatic annotation (unreviewed entries).

Sub-pathway: (S)-tetrahydrodipicolinate from L-aspartate
Step 1 of 4: aspartate kinase (EC 2.7.2.4). Genes: APR42_11735 (A0A0Q9Z2Y9), APR42_10100 (A0A0Q9ZEM0)
  L-aspartate + ATP = 4-phospho-L-aspartate + ADP [RHEA:23776]
Step 1 of 4: aspartate kinase (EC 2.7.2.4); homoserine dehydrogenase (EC 1.1.1.3). Genes: APR42_04510 (A0A0Q9Z8B4)
  L-aspartate + ATP = 4-phospho-L-aspartate + ADP [RHEA:23776]
  L-homoserine + NADP(+) = L-aspartate 4-semialdehyde + NADPH + H(+) [RHEA:15761]
  L-homoserine + NAD(+) = L-aspartate 4-semialdehyde + NADH + H(+) [RHEA:15757]
Step 2 of 4: aspartate-semialdehyde dehydrogenase (EC 1.2.1.11). Genes: asd (APR42_14220, A0A0Q9ZIL5)
  L-aspartate 4-semialdehyde + phosphate + NADP(+) = 4-phospho-L-aspartate + NADPH + H(+) [RHEA:24284]
Step 3 of 4: 4-hydroxy-tetrahydrodipicolinate synthase (EC 4.3.3.7). Genes: dapA (APR42_03015, A0A0Q9ZKG7)
  L-aspartate 4-semialdehyde + pyruvate = (2S,4S)-4-hydroxy-2,3,4,5-tetrahydrodipicolinate + H2O + H(+) [RHEA:34171]
Step 4 of 4: 4-hydroxy-tetrahydrodipicolinate reductase (EC 1.17.1.8). Genes: dapB (APR42_04740, A0A0Q9ZIP6)
  (S)-2,3,4,5-tetrahydrodipicolinate + NADP(+) + H2O = (2S,4S)-4-hydroxy-2,3,4,5-tetrahydrodipicolinate + NADPH + H(+) [RHEA:35331]
  (S)-2,3,4,5-tetrahydrodipicolinate + NAD(+) + H2O = (2S,4S)-4-hydroxy-2,3,4,5-tetrahydrodipicolinate + NADH + H(+) [RHEA:35323]

Sub-pathway: DL-2,6-diaminopimelate from LL-2,6-diaminopimelate
Step 1 of 1: diaminopimelate epimerase (EC 5.1.1.7). Genes: dapF (APR42_02910, A0A0Q9ZHQ3)
  (2S,6S)-2,6-diaminopimelate = meso-2,6-diaminopimelate [RHEA:15393]

Sub-pathway: L-lysine from DL-2,6-diaminopimelate
Step 1 of 1: diaminopimelate decarboxylase (EC 4.1.1.20). Genes: lysA (APR42_03130, A0A0Q9ZH03)
  meso-2,6-diaminopimelate + H(+) = L-lysine + CO2 [RHEA:15101]
